Biotin biosynthesis in Empedobacter falsenii 1681-1

Genome GCF_013488205.1 (Bacteroidota); 6 of 8 orthologous groups present.

- UbiE, Ubiquinone/menaquinone biosynthesis C-methylase UbiE/MenG (COG2226): FH779_RS09865 (WP_180904546.1, 202 aa), FH779_RS12650 (WP_180904966.1, 246 aa), FH779_RS14590 (WP_180905213.1, 258 aa), FH779_RS15490 (WP_180905338.1, 257 aa), FH779_RS16995 (WP_180905544.1, 237 aa)
- BioF, 7-keto-8-aminopelargonate synthetase (COG0156; EC 2.3.1.47): FH779_RS04070 (WP_180906155.1, 419 aa), FH779_RS05920 (WP_114999975.1, 399 aa), FH779_RS06410 (WP_180906430.1, 367 aa)
- BioA, Adenosylmethionine-8-amino-7-oxononanoate aminotransferase (COG0161; EC 2.6.1.62): FH779_RS06425 (WP_180906433.1, 423 aa)
- BioD, Dethiobiotin synthetase (COG0132; EC 6.3.3.3): FH779_RS06415 (WP_180906431.1, 207 aa)
- BioB, Biotin synthase (COG0502; EC 2.8.1.6): FH779_RS06420 (WP_180906432.1, 331 aa)
- BirA2, Biotin-protein ligase (COG0340; EC 6.3.4.15): FH779_RS13365 (WP_125350509.1, 237 aa)
Not found in this genome: CypX (COG2124), BioW (COG1424)
